Phytic acid biosynthesis

Organism: Vigna angularis
Source: Plant Reactome R-VAN-9640027; GO: myo-inositol hexakisphosphate biosynthetic process (GO:0010264)

Inferred computationally, by protein orthology, from the curated rice pathway; names of forms and residue numbers follow that pathway's proteins.

Parent pathway: Secondary metabolism
Child pathways:
- Phytic acid biosynthesis (lipid-independent)

Genes (sub-pathways included) (10): LOC108321504, LOC108327717, LOC108329030, LOC108332122, LOC108335333, LOC108344323, LR48_Vigan01g152200, LR48_Vigan02g234000, LR48_Vigan05g116000, LR48_Vigan09g198200